Arginine and proline metabolism - Candidatus Methanoliparum sp. LAM-1
KEGG pathway melu00330
Organism: Candidatus Methanoliparum sp. LAM-1 (Prokaryotes > Archaea > Methanobacteriota > Methanoliparum)
The steps and any description are KEGG's general ones. This genome's genes are matched to them by orthology.
Class: Metabolism > Amino acid metabolism

Polyamine biosynthesis, arginine => agmatine => putrescine => spermidine (module M00133, complete in this genome):
1. L-Arginine => Agmatine. L-Arginine <=> Agmatine + CO2 (R00566, EC 4.1.1.19). Catalysed by arginine decarboxylase: MTLP_03880.
2. Agmatine => Putrescine. Agmatine + H2O <=> Putrescine + Urea (R01157, EC 3.5.3.11). Catalysed by agmatinase: speB (MTLP_12820).
3. New starting compound: S-Adenosyl-L-methionine => S-Adenosylmethioninamine. S-Adenosyl-L-methionine + H+ <=> S-Adenosylmethioninamine + CO2 (R00178, EC 4.1.1.50). Catalysed by S-adenosylmethionine decarboxylase: MTLP_01540.
4. S-Adenosylmethioninamine + Putrescine => Spermidine. S-Adenosylmethioninamine + Putrescine <=> 5'-Methylthioadenosine + Spermidine (R01920, EC 2.5.1.16). Catalysed by spermidine synthase: speE (MTLP_01550).

Further reactions:
* L-erythro-4-Hydroxyglutamate => (4R)-4-Hydroxy-2-oxoglutarate. L-erythro-4-Hydroxyglutamate + 2-Oxoglutarate <=> (4R)-4-Hydroxy-2-oxoglutarate + L-Glutamate (R05052, EC 2.6.1.1). Catalysed by aspartate aminotransferase: MTLP_09070.

Modules complete in this genome:
* Polyamine biosynthesis, arginine => agmatine => putrescine => spermidine (M00133)
